# Protein translocation > nucleus > nucleocytoplasmic transport > cargo receptor activities > import karyopherin (IMB5)

Organism: Vanilla planifolia
Source: MapMan bin assignment (PLAZA 5.0)

Genes assigned to this bin (1):
- HPP92_018028

Identifier: 23.5.1.2.6
Parent bin: Protein translocation > nucleus > nucleocytoplasmic transport > cargo receptor activities
